NAD(+) biosynthesis in Sulfobacillus harzensis

Class: Cofactor biosynthesis. Proteins placed by automatic annotation (unreviewed entries).

Sub-pathway: deamido-NAD(+) from nicotinate D-ribonucleotide
Step 1 of 1: nicotinate-nucleotide adenylyltransferase (EC 2.7.7.18). Genes: nadD (HIJ39_02470, A0A7Y0L2K3)
  nicotinate beta-D-ribonucleotide + ATP + H(+) = deamido-NAD(+) + diphosphate [RHEA:22860]

Sub-pathway: NAD(+) from deamido-NAD(+) (ammonia route)
Step 1 of 1: NAD(+) synthase (EC 6.3.1.5). Genes: nadE (HIJ39_17905, A0A7Y0L852)
  deamido-NAD(+) + NH4(+) + ATP = AMP + diphosphate + NAD(+) + H(+) [RHEA:21188]

Sub-pathway: quinolinate from L-kynurenine
Step 2 of 3: kynureninase (EC 3.7.1.3). Genes: kynU (HIJ39_06880, A0A7Y0L323)
  L-kynurenine + H2O = anthranilate + L-alanine + H(+) [RHEA:16813]
  3-hydroxy-L-kynurenine + H2O = 3-hydroxyanthranilate + L-alanine + H(+) [RHEA:25143]
